Target: Cldn2
Organism: Rattus norvegicus (translated from human by orthology)
Identifier: A0A0G2JYB2

Regulation collected from pathway and interaction resources:
A0A8I6GAS1 acts on Cldn2 [Cellinker, Fantom5, HPRD, Ramilowski2015, SPIKE, iTALK; PMID 16189514, 16713569]
A6HIY5 acts on Cldn2 [Cellinker, Fantom5, HPRD, Ramilowski2015, SPIKE, iTALK; PMID 16189514, 16713569]
Cldn2 acts on Cldn2 [CellChatDB, Cellinker; PMID 31942240, 21098027]
ENSRNOG00000068861 acts on Cldn2 [Cellinker, Fantom5, HPRD, Ramilowski2015, SPIKE, iTALK; PMID 16189514, 16713569]
A0A0G2K8M3 acts on Cldn2 [Cellinker, Wang; PMID 10601346]
Cldn1 (Claudin-1) acts on Cldn2 [CellCall, Cellinker, Wang; PMID 21098027]
Ocln (Occludin) acts on Cldn2 [Cellinker; PMID 21098027]
Cdx1 induces transcription of Cldn2 [ExTRI, NTNU.Curated, TFactS, DoRothEA confidence D; PMID 11934881, 14751232]
A0A0G2JSI8 regulates transcription of Cldn2 [HTRIdb; PMID 20610535]
A6HQV2 induces transcription of Cldn2 [TFactS; PMID 19095649]
Cdx2 induces transcription of Cldn2 [ExTRI, NTNU.Curated, TFactS, DoRothEA confidence D; PMID 11934881]
Ctnnb1 induces transcription of Cldn2 [SIGNOR, TFactS, TRRUST; PMID 14751232]
Jun (Transcription factor Jun) induces transcription of Cldn2 [IntAct, NTNU.Curated, DoRothEA confidence D; PMID 22546605]
Lef1 induces transcription of Cldn2 [ExTRI, GEREDB, NTNU.Curated, RegNetwork, SIGNOR, TFactS, TRED, TRRUST, DoRothEA confidence A; PMID 14751232]